Organism: Chthoniobacter flavus Ellin428. Proteins placed by automatic annotation (unreviewed entries).

Sub-pathway: (S)-dihydroorotate from bicarbonate
Step 1 of 3: carbamoyl-phosphate synthase (glutamine-hydrolyzing) (EC 6.3.5.5); glutaminase (EC 3.5.1.2). Genes: carA (CfE428DRAFT_0646, B4CVF9)
  hydrogencarbonate + L-glutamine + 2 ATP + H2O = carbamoyl phosphate + L-glutamate + 2 ADP + phosphate + 2 H(+) [RHEA:18633]
  L-glutamine + H2O = L-glutamate + NH4(+) [RHEA:15889]
Step 1 of 3: carbamoyl-phosphate synthase (glutamine-hydrolyzing) (EC 6.3.5.5); carbamoyl-phosphate synthase (ammonia) (EC 6.3.4.16). Genes: carB (CfE428DRAFT_0072, B4CTQ9)
  hydrogencarbonate + L-glutamine + 2 ATP + H2O = carbamoyl phosphate + L-glutamate + 2 ADP + phosphate + 2 H(+) [RHEA:18633]
  hydrogencarbonate + NH4(+) + 2 ATP = carbamoyl phosphate + 2 ADP + phosphate + 2 H(+) [RHEA:18029]
Step 2 of 3: aspartate carbamoyltransferase (EC 2.1.3.2). Genes: pyrB (CfE428DRAFT_2607, B4D106)
  carbamoyl phosphate + L-aspartate = N-carbamoyl-L-aspartate + phosphate + H(+) [RHEA:20013]
Step 3 of 3: dihydroorotase (EC 3.5.2.3). Genes: pyrC (CfE428DRAFT_2609, B4D108)
  (S)-dihydroorotate + H2O = N-carbamoyl-L-aspartate + H(+) [RHEA:24296]

Sub-pathway: orotate from (S)-dihydroorotate (quinone route)
Step 1 of 1: dihydroorotate dehydrogenase (quinone) (EC 1.3.5.2). Genes: pyrD (CfE428DRAFT_4708, B4D718)
  (S)-dihydroorotate + a quinone = orotate + a quinol [RHEA:30187]

Sub-pathway: UMP from orotate
Step 1 of 2: orotate phosphoribosyltransferase (EC 2.4.2.10). Genes: pyrE (CfE428DRAFT_1521, B4CY80)
  orotidine 5'-phosphate + diphosphate = orotate + 5-phospho-alpha-D-ribose 1-diphosphate [RHEA:10380]
Step 2 of 2: orotidine-5'-phosphate decarboxylase (EC 4.1.1.23). Genes: pyrF (CfE428DRAFT_1079, B4CWP1)
  orotidine 5'-phosphate + H(+) = UMP + CO2 [RHEA:11596]

Pathway: UMP biosynthesis via de novo pathway (pyrimidine metabolism) in Chthoniobacter flavus Ellin428.
